MapMan bin: Phytohormone action > signalling peptides
Species: Cardamine hirsuta
Database: MapMan bin assignment (PLAZA 5.0)
Identifier: 11.10
Parent bin: Phytohormone action
Child terms with annotated genes: Phytohormone action > signalling peptides > NCRP (non-cysteine-rich-peptide) category (124); Phytohormone action > signalling peptides > CRP (cysteine-rich-peptide) category (84)

Phytohormone action > signalling peptides > NCRP (non-cysteine-rich-peptide) category (124):
CARHR269410 CARHR036960 CARHR225360 CARHR278760 CARHR146320 CARHR099900 CARHR171050 CARHR017830 CARHR292820 CARHR278640 CARHR062200 CARHR190100 CARHR292510 CARHR093890 CARHR124650 CARHR010090 CARHR080600 CARHR109250 CARHR099590 CARHR197610 CARHR203600 CARHR039040 CARHR200470 CARHR280850 CARHR245690
CARHR279870 CARHR036980 CARHR032030 CARHR234120 CARHR039860 CARHR122420 CARHR144060 CARHR163060 CARHR200880 CARHR246110 CARHR209250 CARHR158860 CARHR226970 CARHR134540 CARHR017460 CARHR065040 CARHR027940 CARHR037050 CARHR095180 CARHR280880 CARHR244140 CARHR245680 CARHR094090 CARHR285880 CARHR076210
CARHR089420 CARHR119760 CARHR066140 CARHR013620 CARHR067080 CARHR280860 CARHR124670 CARHR126470 CARHR028610 CARHR046340 CARHR033050 CARHR146230 CARHR124660 CARHR037010 CARHR151430 CARHR180930 CARHR014970 CARHR165570 CARHR144880 CARHR274490 CARHR061590 CARHR033550 CARHR209590 CARHR129090 CARHR210770
CARHR267010 CARHR063070 CARHR061620 CARHR101130 CARHR236270 CARHR119750 CARHR286940 CARHR160110 CARHR205870 CARHR275250 CARHR099920 CARHR178200 CARHR114180 CARHR036990 CARHR238280 CARHR027870 CARHR292860 CARHR173390 CARHR025370 CARHR048170 CARHR242800 CARHR005760 CARHR124240 CARHR076480 CARHR007270
CARHR037000 CARHR222920 CARHR218960 CARHR064170 CARHR070460 CARHR211400 CARHR033100 CARHR013920 CARHR124630 CARHR036690 CARHR026030 CARHR129810 CARHR114170 CARHR155200 CARHR146890 CARHR279700 CARHR236230 CARHR004530 CARHR278790 CARHR197290 CARHR280870 CARHR146630 CARHR013980 CARHR284640

Phytohormone action > signalling peptides > CRP (cysteine-rich-peptide) category (84):
CARHR126820, CARHR219860, CARHR124280, CARHR246200, CARHR099800, CARHR154760, CARHR267640, CARHR268450, CARHR074360, CARHR137880, CARHR079880, CARHR091780, CARHR040820, CARHR221200, CARHR275110, CARHR114260, CARHR189550, CARHR205970, CARHR260460, CARHR220010, CARHR290300, CARHR111620, CARHR050830, CARHR263480, CARHR118480,
CARHR236090, CARHR002250, CARHR280580, CARHR247640, CARHR098680, CARHR247370, CARHR234490, CARHR219360, CARHR273430, CARHR109020, CARHR198080, CARHR040700, CARHR112400, CARHR127850, CARHR235990, CARHR198420, CARHR276010, CARHR070290, CARHR010760, CARHR123720, CARHR112820, CARHR084650, CARHR219410, CARHR273270, CARHR202990,
CARHR088700, CARHR161120, CARHR134150, CARHR111340, CARHR269540, CARHR033740, CARHR220030, CARHR043350, CARHR069150, CARHR012270, CARHR234040, CARHR101510, CARHR094950, CARHR023060, CARHR078920, CARHR030020, CARHR114300, CARHR074420, CARHR067960, CARHR218280, CARHR161130, CARHR050840, CARHR269550, CARHR185290, CARHR027760,
CARHR101500, CARHR290900, CARHR220020, CARHR105390, CARHR101490, CARHR105300, CARHR076910, CARHR269570, CARHR278710
